Selenocysteinyl-tRNA(Sec) biosynthesis in Kitasatospora cineracea

Class: Aminoacyl-tRNA biosynthesis. Proteins placed by automatic annotation (unreviewed entries).

Sub-pathway: L-seryl-tRNA(Sec) from L-serine and tRNA(Sec)
Step 1 of 1: serine--tRNA ligase (EC 6.1.1.11). Genes: serS (EDD38_1749, A0A3N4RQV9)
  tRNA(Ser) + L-serine + ATP = L-seryl-tRNA(Ser) + AMP + diphosphate + H(+) [RHEA:12292]
  tRNA(Sec) + L-serine + ATP = L-seryl-tRNA(Sec) + AMP + diphosphate + H(+) [RHEA:42580]
Step 1 of 1: serine--tRNA ligase (EC 6.1.1.11). Genes: serS (EDD38_2207, A0A3N4RSK8)
  tRNA(Sec) + L-serine + ATP = L-seryl-tRNA(Sec) + AMP + diphosphate + H(+) [RHEA:42580]
  tRNA(Ser) + L-serine + ATP = L-seryl-tRNA(Ser) + AMP + diphosphate + H(+) [RHEA:12292]
